Upstream protein: GNL1
Organism: Homo sapiens
Modification: phosphorylation
Evidence: text mining, prediction, high-throughput screens or automatic expansion of pathway diagrams; not curated as such by hand; the effect may be indirect
Protein name: Guanine nucleotide-binding protein-like 1

Proteins and sites reported downstream:
- RB1: Ser780 [REACH; PMID 30061673]